A KEGG organism pathway
Organism: Usitatibacter palustris (Prokaryotes > Bacteria > Betaproteobacteria > Usitatibacter)
Derived from the reference map by orthology, which does not show that the pathway is active here.

Reactions:
Succinate + Quinone => Fumarate + Hydroquinone. Quinone + Succinate <=> Hydroquinone + Fumarate (R02164, EC 1.3.5.1). Catalysed by succinate dehydrogenase flavoprotein subunit: frdA_1 (DSM104440_00988); succinate dehydrogenase flavoprotein subunit: sdhA (DSM104440_01709); succinate dehydrogenase iron-sulfur subunit: sdhB (DSM104440_01710); succinate dehydrogenase cytochrome b subunit: sdhC (DSM104440_01707); succinate dehydrogenase membrane anchor subunit: sdhD (DSM104440_01708); succinate dehydrogenase flavoprotein subunit: frdA_2 (DSM104440_03445); succinate dehydrogenase iron-sulfur subunit: frdB_2 (DSM104440_03457); succinate dehydrogenase subunit C: DSM104440_03456; succinate dehydrogenase subunit D: DSM104440_03455; succinate dehydrogenase iron-sulfur subunit: frdB_1 (DSM104440_00987); succinate dehydrogenase subunit C: frdC (DSM104440_00989).
Ubiquinone + NADH + H+ => Ubiquinol + NAD+. Ubiquinone + NADH + H+ + 4 H+ <=> Ubiquinol + NAD+ + 4 H+ (R11945, EC 7.1.1.2). Catalysed by NADH-quinone oxidoreductase subunit A: ndhC_1 (DSM104440_01013), ndhC_2 (DSM104440_02913); NADH-quinone oxidoreductase subunit B: ndhK (DSM104440_01012), nuoB (DSM104440_02912); NADH-quinone oxidoreductase subunit C: ndhJ_1 (DSM104440_01011), ndhJ_2 (DSM104440_02911); NADH-quinone oxidoreductase subunit D: nqo4 (DSM104440_01010), nuoD (DSM104440_02910); NADH-quinone oxidoreductase subunit E: nqo2_1 (DSM104440_01009), nqo2_2 (DSM104440_02908); NADH-quinone oxidoreductase subunit F: nqo1 (DSM104440_01008), nuoF (DSM104440_02907); NADH-quinone oxidoreductase subunit G: DSM104440_01007, nqo3 (DSM104440_02906); NADH-quinone oxidoreductase subunit H: nuoH_1 (DSM104440_01006), nuoH_2 (DSM104440_02905); NADH-quinone oxidoreductase subunit I: nuoI_1 (DSM104440_01005), nuoI_2 (DSM104440_02904); NADH-quinone oxidoreductase subunit J: nuoJ_1 (DSM104440_01004), nuoJ_2 (DSM104440_02903); NADH-quinone oxidoreductase subunit K: nuoK_1 (DSM104440_01003), nuoK_2 (DSM104440_02902); NADH-quinone oxidoreductase subunit L: nuoL_1 (DSM104440_01002), nuoL_2 (DSM104440_02901); NADH-quinone oxidoreductase subunit M: nuoM_1 (DSM104440_01001), nuoM_2 (DSM104440_02900); NADH-quinone oxidoreductase subunit N: nuoN_1 (DSM104440_01000), nuoN_2 (DSM104440_02899).

Other genes on the map:
ndh (DSM104440_01192): NADH dehydrogenase [K03885; EC 1.6.5.9]
petA (DSM104440_03198): Ubiquinol-cytochrome c reductase iron-sulfur subunit [K00411; EC 7.1.1.8]
petB (DSM104440_03197): Cytochrome b [K00412]
petC (DSM104440_03196): Ammonia monooxygenase gamma subunit [K00413]
ctaB_1 (DSM104440_00410): Protoheme IX farnesyltransferase [K02257; EC 2.5.1.141]
ctaB_2 (DSM104440_01049): Protoheme IX farnesyltransferase [K02257; EC 2.5.1.141]
ctaE (DSM104440_00406): Cytochrome c oxidase subunit 3 [K02276; EC 7.1.1.9]
ctaD (DSM104440_00402): Cytochrome c oxidase subunit 1 [K02274; EC 7.1.1.9]
DSM104440_01045: hypothetical protein [K02274; EC 7.1.1.9]
DSM104440_01050: hypothetical protein [K02274; EC 7.1.1.9]
DSM104440_00401: hypothetical protein [K02275; EC 7.1.1.9]
DSM104440_01051: hypothetical protein [K02275; EC 7.1.1.9]
ctaG (DSM104440_00404): Cytochrome c oxidase assembly protein CtaG [K02258]
ctaA (DSM104440_01119): Heme A synthase [K02259; EC 1.17.99.9]
ccoN1 (DSM104440_01016): Cbb3-type cytochrome c oxidase subunit CcoN1 [K00404; EC 7.1.1.9]
DSM104440_01017: hypothetical protein [K00405]
DSM104440_01018: hypothetical protein [K00407]
ccoP (DSM104440_01019): Cbb3-type cytochrome c oxidase subunit CcoP [K00406]
cydA (DSM104440_00777): Cytochrome bd-I ubiquinol oxidase subunit 1 [K00425; EC 7.1.1.7]
cydB (DSM104440_00776): Cytochrome bd-I ubiquinol oxidase subunit 2 [K00426; EC 7.1.1.7]
DSM104440_00208: Cytochrome c-551 [K08738]
DSM104440_01056: hypothetical protein [K08738]
DSM104440_02065: hypothetical protein [K08738]
DSM104440_02430: Cytochrome c-552 [K08738]
atpA (DSM104440_03798): ATP synthase subunit alpha [K02111; EC 7.1.2.2, 7.2.2.1]
atpD1 (DSM104440_03796): ATP synthase subunit beta 1 [K02112; EC 7.1.2.2, 7.2.2.1]
atpG (DSM104440_03797): ATP synthase gamma chain [K02115]
atpH_1 (DSM104440_03799): ATP synthase subunit delta [K02113]
atpC (DSM104440_03795): ATP synthase epsilon chain [K02114]
atpB (DSM104440_03802): ATP synthase subunit a [K02108]
atpF (DSM104440_03800): ATP synthase subunit b [K02109]
atpH_2 (DSM104440_03801): ATP synthase subunit c [K02110]
ppa (DSM104440_00867): Inorganic pyrophosphatase [K01507; EC 3.6.1.1]
ppk (DSM104440_02312): Polyphosphate kinase [K00937; EC 2.7.4.1]
DSM104440_03663: Polyphosphate:ADP phosphotransferase 3 [K22468; EC 2.7.4.34]

Name of this pathway: Oxidative phosphorylation - Usitatibacter palustris
KEGG pathway upl00190
Class: Metabolism > Energy metabolism

Modules complete in this genome:
Fumarate reductase, prokaryotes (M00150)
Cytochrome c oxidase, cbb3-type (M00156)
NADH:quinone oxidoreductase, prokaryotes (M00144)
Succinate dehydrogenase, prokaryotes (M00149)
Cytochrome bc1 complex respiratory unit (M00151)
Cytochrome c oxidase, prokaryotes (M00155)
F-type ATPase, prokaryotes and chloroplasts (M00157)
